Organism: Triticum dicoccoides
Source: MapMan bin assignment (PLAZA 5.0)

Subgroup 1 (1):
- LOC119291729 (ubiquitin-NEDD8-like protein RUB2)

Activating E1 heterodimer (6):
- TRIDC5BG050960
- TRIDC5AG047130
- LOC119267978 (NEDD8-activating enzyme E1 catalytic subunit-like)
- LOC119275843 (NEDD8-activating enzyme E1 catalytic subunit-like)
- TRIDC5AG068130
- LOC119312512 (NEDD8-activating enzyme E1 regulatory subunit AXR1-like)

E2 (3):
LOC119301294 LOC119308832 TRIDC6BG002540

Ligase E3 activities (6):
LOC119300720, LOC119317601, TRIDC3AG003210, TRIDC6BG049010, TRIDC3BG000130, LOC119307990

MapMan bin: Protein homeostasis > ubiquitin-proteasome system > ubiquitin-fold protein conjugation > RUB/NEDD8 conjugation (neddylation)
Identifier: 19.2.2.3
Parent bin: Protein homeostasis > ubiquitin-proteasome system > ubiquitin-fold protein conjugation
Child terms with annotated genes: Protein homeostasis > ubiquitin-proteasome system > ubiquitin-fold protein conjugation > RUB/NEDD8 conjugation (neddylation) > ubiquitin-fold protein (RUB) (1); Protein homeostasis > ubiquitin-proteasome system > ubiquitin-fold protein conjugation > RUB/NEDD8 conjugation (neddylation) > RUB activating E1 heterodimer (6); Protein homeostasis > ubiquitin-proteasome system > ubiquitin-fold protein conjugation > RUB/NEDD8 conjugation (neddylation) > RUB conjugation E2 protein (RCE1) (3); Protein homeostasis > ubiquitin-proteasome system > ubiquitin-fold protein conjugation > RUB/NEDD8 conjugation (neddylation) > RUB ligase E3 activities (6)
